Organism: Mus musculus

Inferred computationally, by protein orthology, from the curated human pathway; names of forms and residue numbers follow that pathway's proteins.

Steps (the source gives no order):

(1) I(1,4,5)P3 transports from the cytosol to the nucleus
IP3 [cytosol] → IP3 [nucleoplasm]
Enzyme or catalyst: Nuclear Pore Complex (NPC) [nuclear envelope], narrow pore channel activity
Where:
  IP3 = 1D-myo-inositol 1,4,5-trisphosphate(6-)
  Nuclear Pore Complex (NPC) = complex of 8 AAAS(1-546), 32 Nup62 Complex, 16 NUP210, 48 RAE1, 16 Nup42, 16 POM121, 8 NUP214, 32 NUP50, 32 NUP88, 16 NUP188, 32 NDC1, 8 NUP153, 8 RANBP2, 16 TPR, 8 NUP98-4, 16 SEH1L-2, 32 Nup93 complex, 32 Nup107-160 complex
  Nup62 Complex = complex of NUP62, NUP58-1, NUP54
  Nup93 complex = complex of NUP155, NUP93, NUP35, NUP205
  Nup107-160 complex = complex of NUP37, NUP43, NUP107, NUP85, NUP133, SEC13, NUP98-5, SEH1L-1, NUP160
References, PMID: 12027805, 12747803
Follows, from another pathway: PI(4,5)P2 is hydrolysed to I(1,4,5)P3 and DAG by cytosolic PLC[2] at the plasma membrane; PI(4,5)P2 is hydrolysed to I(1,4,5)P3 and DAG by tethered PLC[1] at the plasma membrane; PL(C)D4:3xCa2+ hydrolse PI(4,5)P2 to I(1,4,5)P3 and DAG at the ER membrane; I(1,3,4,5)P4 is dephosphorylated to I(1,4,5)P3 by PTEN in the cytosol
Leads on, in another pathway, to: I(1,4,5)P3 is phosphorylated to I(1,3,4,5)P4 by IPMK in the nucleus

(2) I(1,3,4,6)P4 transports from the cytosol to the nucleus
I(1,3,4,6)P4 [cytosol] → I(1,3,4,6)P4 [nucleoplasm]
Enzyme or catalyst: Nuclear Pore Complex (NPC) [nuclear envelope], narrow pore channel activity
Where:
  I(1,3,4,6)P4 = myo-inositol 1,3,4,6-tetrakisphosphate(8-)
References, PMID: 12027805, 11909533
Follows, from another pathway: I(1,3,4)P3 is phosphorylated to I(1,3,4,6)P4 by ITPK1 in the cytosol; I(3,4,6)P3 is phosphorylated to I(1,3,4,6)P4 by ITPK1 in the cytosol
Leads on, in another pathway, to: I(1,3,4,6)P4 is phosphorylated to I(1,3,4,5,6)P5 by IPMK in the nucleus

(3) I(1,3,4,5)P4 transports from the cytosol to the nucleus
I(1,3,4,5)P4 [cytosol] → I(1,3,4,5)P4 [nucleoplasm]
Enzyme or catalyst: Nuclear Pore Complex (NPC) [nuclear envelope], narrow pore channel activity
Where:
  I(1,3,4,5)P4 = 1D-myo-inositol 1,3,4,5-tetrakisphosphate(8-)
References, PMID: 12027805, 12747803
Follows, from another pathway: I(1,4,5)P3 is phosphorylated to I(1,3,4,5)P4 by ITPKA/B/C in the cytosol; I(1,3,4)P3 is phosphorylated to I(1,3,4,5)P4 by ITPK1 in the cytosol
Leads on, in another pathway, to: I(1,3,4,5)P4 is phosphorylated to I(1,3,4,5,6)P5 by IPMK in the nucleus

Members (29): Aaas, Ndc1, Nup107, Nup133, Nup153, Nup155, Nup160, Nup188, Nup205, Nup210, Nup214, Nup35, Nup37, Nup42, Nup43, Nup50, Nup54, Nup58, Nup62, Nup85, Nup88, Nup93, Nup98, Pom121, Rae1, Ranbp2, Sec13, Seh1l, Tpr

Name of the pathway: IP3 and IP4 transport between cytosol and nucleus
Reactome R-MMU-1855196; GO: myo-inositol phosphate transport (GO:0033271)

Parent pathway: Inositol phosphate metabolism

References, PMID: 12027805, 12747803